Eucgr.F01164 targets (part 2 of 2)
Eucalyptus grandis, PlantRegMap

Method: promoter scan with the factor's binding motif, no further support

Genes with the motif in their promoter, continued:
Eucgr.G00080, Eucgr.G00081, Eucgr.G00084, Eucgr.G00088, Eucgr.G00093, Eucgr.G00095, Eucgr.G00126, Eucgr.G00130, Eucgr.G00137, Eucgr.G00150, Eucgr.G00180, Eucgr.G00268, Eucgr.G00313, Eucgr.G00337, Eucgr.G00347, Eucgr.G00349, Eucgr.G00351, Eucgr.G00352, Eucgr.G00353, Eucgr.G00373, Eucgr.G00401, Eucgr.G00402, Eucgr.G00438, Eucgr.G00444, Eucgr.G00446,
Eucgr.G00449, Eucgr.G00454, Eucgr.G00548, Eucgr.G00555, Eucgr.G00556, Eucgr.G00608, Eucgr.G00615, Eucgr.G00629, Eucgr.G00631, Eucgr.G00633, Eucgr.G00648, Eucgr.G00655, Eucgr.G00656, Eucgr.G00674, Eucgr.G00702, Eucgr.G00710, Eucgr.G00716, Eucgr.G00729, Eucgr.G00759, Eucgr.G00762, Eucgr.G00766, Eucgr.G00770, Eucgr.G00771, Eucgr.G00774, Eucgr.G00809,
Eucgr.G00815, Eucgr.G00845, Eucgr.G00853, Eucgr.G00854, Eucgr.G00873, Eucgr.G00889, Eucgr.G00890, Eucgr.G00990, Eucgr.G00992, Eucgr.G00993, Eucgr.G01031, Eucgr.G01038, Eucgr.G01042, Eucgr.G01043, Eucgr.G01045, Eucgr.G01098, Eucgr.G01111, Eucgr.G01119, Eucgr.G01121, Eucgr.G01122, Eucgr.G01187, Eucgr.G01209, Eucgr.G01218, Eucgr.G01238, Eucgr.G01240,
Eucgr.G01247, Eucgr.G01255, Eucgr.G01271, Eucgr.G01292, Eucgr.G01323, Eucgr.G01324, Eucgr.G01348, Eucgr.G01349, Eucgr.G01365, Eucgr.G01370, Eucgr.G01377, Eucgr.G01407, Eucgr.G01434, Eucgr.G01435, Eucgr.G01465, Eucgr.G01504, Eucgr.G01609, Eucgr.G01610, Eucgr.G01615, Eucgr.G01640, Eucgr.G01646, Eucgr.G01658, Eucgr.G01706, Eucgr.G01732, Eucgr.G01741,
Eucgr.G01752, Eucgr.G01765, Eucgr.G01766, Eucgr.G01770, Eucgr.G01784, Eucgr.G01791, Eucgr.G01802, Eucgr.G01803, Eucgr.G01835, Eucgr.G01839, Eucgr.G01920, Eucgr.G01923, Eucgr.G01930, Eucgr.G01933, Eucgr.G01944, Eucgr.G01957, Eucgr.G01968, Eucgr.G01976, Eucgr.G01979, Eucgr.G01983, Eucgr.G01988, Eucgr.G02036, Eucgr.G02078, Eucgr.G02081, Eucgr.G02094,
Eucgr.G02112, Eucgr.G02132, Eucgr.G02133, Eucgr.G02139, Eucgr.G02179, Eucgr.G02184, Eucgr.G02189, Eucgr.G02196, Eucgr.G02199, Eucgr.G02200, Eucgr.G02214, Eucgr.G02228, Eucgr.G02230, Eucgr.G02235, Eucgr.G02238, Eucgr.G02258, Eucgr.G02312, Eucgr.G02332, Eucgr.G02339, Eucgr.G02342, Eucgr.G02358, Eucgr.G02415, Eucgr.G02432, Eucgr.G02437, Eucgr.G02441,
Eucgr.G02447, Eucgr.G02451, Eucgr.G02453, Eucgr.G02454, Eucgr.G02459, Eucgr.G02471, Eucgr.G02473, Eucgr.G02475, Eucgr.G02480, Eucgr.G02491, Eucgr.G02496, Eucgr.G02511, Eucgr.G02521, Eucgr.G02545, Eucgr.G02549, Eucgr.G02577, Eucgr.G02578, Eucgr.G02591, Eucgr.G02607, Eucgr.G02613, Eucgr.G02638, Eucgr.G02641, Eucgr.G02642, Eucgr.G02665, Eucgr.G02666,
Eucgr.G02679, Eucgr.G02683, Eucgr.G02689, Eucgr.G02699, Eucgr.G02709, Eucgr.G02713, Eucgr.G02720, Eucgr.G02724, Eucgr.G02725, Eucgr.G02730, Eucgr.G02732, Eucgr.G02754, Eucgr.G02773, Eucgr.G02774, Eucgr.G02785, Eucgr.G02786, Eucgr.G02798, Eucgr.G02802, Eucgr.G02811, Eucgr.G02813, Eucgr.G02820, Eucgr.G02854, Eucgr.G02866, Eucgr.G02868, Eucgr.G02870,
Eucgr.G02881, Eucgr.G02886, Eucgr.G02893, Eucgr.G02898, Eucgr.G02906, Eucgr.G02918, Eucgr.G02919, Eucgr.G02957, Eucgr.G02966, Eucgr.G02969, Eucgr.G02974, Eucgr.G02990, Eucgr.G03002, Eucgr.G03035, Eucgr.G03055, Eucgr.G03061, Eucgr.G03063, Eucgr.G03092, Eucgr.G03113, Eucgr.G03125, Eucgr.G03129, Eucgr.G03183, Eucgr.G03190, Eucgr.G03196, Eucgr.G03197,
Eucgr.G03204, Eucgr.G03208, Eucgr.G03210, Eucgr.G03226, Eucgr.G03234, Eucgr.G03239, Eucgr.G03254, Eucgr.G03259, Eucgr.G03260, Eucgr.G03264, Eucgr.G03265, Eucgr.G03278, Eucgr.G03282, Eucgr.G03283, Eucgr.G03301, Eucgr.G03320, Eucgr.G03386, Eucgr.G03390, Eucgr.G03400, Eucgr.G03403, Eucgr.G03412, Eucgr.H00009, Eucgr.H00023, Eucgr.H00025, Eucgr.H00027,
Eucgr.H00038, Eucgr.H00045, Eucgr.H00046, Eucgr.H00054, Eucgr.H00056, Eucgr.H00078, Eucgr.H00089, Eucgr.H00092, Eucgr.H00100, Eucgr.H00105, Eucgr.H00106, Eucgr.H00126, Eucgr.H00128, Eucgr.H00129, Eucgr.H00155, Eucgr.H00160, Eucgr.H00177, Eucgr.H00183, Eucgr.H00194, Eucgr.H00214, Eucgr.H00222, Eucgr.H00223, Eucgr.H00259, Eucgr.H00288, Eucgr.H00292,
Eucgr.H00329, Eucgr.H00337, Eucgr.H00360, Eucgr.H00374, Eucgr.H00389, Eucgr.H00404, Eucgr.H00413, Eucgr.H00421, Eucgr.H00426, Eucgr.H00450, Eucgr.H00464, Eucgr.H00470, Eucgr.H00474, Eucgr.H00479, Eucgr.H00483, Eucgr.H00485, Eucgr.H00489, Eucgr.H00506, Eucgr.H00507, Eucgr.H00538, Eucgr.H00551, Eucgr.H00557, Eucgr.H00560, Eucgr.H00563, Eucgr.H00570,
Eucgr.H00581, Eucgr.H00589, Eucgr.H00594, Eucgr.H00599, Eucgr.H00606, Eucgr.H00611, Eucgr.H00618, Eucgr.H00620, Eucgr.H00622, Eucgr.H00644, Eucgr.H00648, Eucgr.H00656, Eucgr.H00668, Eucgr.H00686, Eucgr.H00722, Eucgr.H00727, Eucgr.H00743, Eucgr.H00748, Eucgr.H00749, Eucgr.H00754, Eucgr.H00755, Eucgr.H00778, Eucgr.H00789, Eucgr.H00795, Eucgr.H00801,
Eucgr.H00804, Eucgr.H00805, Eucgr.H00808, Eucgr.H00809, Eucgr.H00814, Eucgr.H00819, Eucgr.H00824, Eucgr.H00825, Eucgr.H00846, Eucgr.H00865, Eucgr.H00871, Eucgr.H00875, Eucgr.H00879, Eucgr.H00886, Eucgr.H00887, Eucgr.H00928, Eucgr.H00933, Eucgr.H00939, Eucgr.H00953, Eucgr.H00955, Eucgr.H00957, Eucgr.H00960, Eucgr.H00965, Eucgr.H00995, Eucgr.H01005,
Eucgr.H01012, Eucgr.H01018, Eucgr.H01020, Eucgr.H01022, Eucgr.H01023, Eucgr.H01029, Eucgr.H01030, Eucgr.H01041, Eucgr.H01055, Eucgr.H01087, Eucgr.H01094, Eucgr.H01100, Eucgr.H01109, Eucgr.H01117, Eucgr.H01122, Eucgr.H01123, Eucgr.H01145, Eucgr.H01146, Eucgr.H01167, Eucgr.H01181, Eucgr.H01187, Eucgr.H01195, Eucgr.H01204, Eucgr.H01212, Eucgr.H01258,
Eucgr.H01260, Eucgr.H01264, Eucgr.H01265, Eucgr.H01267, Eucgr.H01270, Eucgr.H01279, Eucgr.H01281, Eucgr.H01304, Eucgr.H01317, Eucgr.H01356, Eucgr.H01389, Eucgr.H01410, Eucgr.H01412, Eucgr.H01417, Eucgr.H01420, Eucgr.H01428, Eucgr.H01431, Eucgr.H01436, Eucgr.H01443, Eucgr.H01463, Eucgr.H01489, Eucgr.H01512, Eucgr.H01513, Eucgr.H01514, Eucgr.H01518,
Eucgr.H01519, Eucgr.H01520, Eucgr.H01524, Eucgr.H01542, Eucgr.H01544, Eucgr.H01547, Eucgr.H01598, Eucgr.H01605, Eucgr.H01609, Eucgr.H01613, Eucgr.H01619, Eucgr.H01662, Eucgr.H01664, Eucgr.H01690, Eucgr.H01695, Eucgr.H01700, Eucgr.H01702, Eucgr.H01711, Eucgr.H01728, Eucgr.H01736, Eucgr.H01742, Eucgr.H01774, Eucgr.H01783, Eucgr.H01785, Eucgr.H01860,
Eucgr.H01868, Eucgr.H01921, Eucgr.H01946, Eucgr.H01949, Eucgr.H02023, Eucgr.H02035, Eucgr.H02074, Eucgr.H02079, Eucgr.H02092, Eucgr.H02093, Eucgr.H02095, Eucgr.H02102, Eucgr.H02116, Eucgr.H02177, Eucgr.H02194, Eucgr.H02198, Eucgr.H02213, Eucgr.H02219, Eucgr.H02267, Eucgr.H02297, Eucgr.H02305, Eucgr.H02313, Eucgr.H02317, Eucgr.H02318, Eucgr.H02323,
Eucgr.H02345, Eucgr.H02356, Eucgr.H02400, Eucgr.H02436, Eucgr.H02438, Eucgr.H02449, Eucgr.H02452, Eucgr.H02470, Eucgr.H02473, Eucgr.H02474, Eucgr.H02484, Eucgr.H02486, Eucgr.H02489, Eucgr.H02495, Eucgr.H02499, Eucgr.H02501, Eucgr.H02514, Eucgr.H02515, Eucgr.H02516, Eucgr.H02519, Eucgr.H02543, Eucgr.H02545, Eucgr.H02548, Eucgr.H02549, Eucgr.H02550,
Eucgr.H02561, Eucgr.H02591, Eucgr.H02599, Eucgr.H02619, Eucgr.H02633, Eucgr.H02636, Eucgr.H02648, Eucgr.H02674, Eucgr.H02676, Eucgr.H02702, Eucgr.H02704, Eucgr.H02712, Eucgr.H02730, Eucgr.H02737, Eucgr.H02744, Eucgr.H02748, Eucgr.H02752, Eucgr.H02758, Eucgr.H02774, Eucgr.H02781, Eucgr.H02785, Eucgr.H02832, Eucgr.H02854, Eucgr.H02894, Eucgr.H02900,
Eucgr.H02904, Eucgr.H02913, Eucgr.H02917, Eucgr.H02976, Eucgr.H03014, Eucgr.H03018, Eucgr.H03031, Eucgr.H03041, Eucgr.H03057, Eucgr.H03138, Eucgr.H03150, Eucgr.H03157, Eucgr.H03168, Eucgr.H03182, Eucgr.H03187, Eucgr.H03207, Eucgr.H03220, Eucgr.H03223, Eucgr.H03228, Eucgr.H03229, Eucgr.H03230, Eucgr.H03261, Eucgr.H03262, Eucgr.H03264, Eucgr.H03266,
Eucgr.H03272, Eucgr.H03273, Eucgr.H03284, Eucgr.H03302, Eucgr.H03312, Eucgr.H03316, Eucgr.H03321, Eucgr.H03356, Eucgr.H03362, Eucgr.H03372, Eucgr.H03378, Eucgr.H03381, Eucgr.H03403, Eucgr.H03411, Eucgr.H03414, Eucgr.H03416, Eucgr.H03436, Eucgr.H03438, Eucgr.H03443, Eucgr.H03449, Eucgr.H03454, Eucgr.H03456, Eucgr.H03458, Eucgr.H03462, Eucgr.H03466,
Eucgr.H03511, Eucgr.H03520, Eucgr.H03522, Eucgr.H03549, Eucgr.H03552, Eucgr.H03560, Eucgr.H03571, Eucgr.H03572, Eucgr.H03632, Eucgr.H03651, Eucgr.H03659, Eucgr.H03660, Eucgr.H03672, Eucgr.H03695, Eucgr.H03698, Eucgr.H03747, Eucgr.H03758, Eucgr.H03764, Eucgr.H03766, Eucgr.H03801, Eucgr.H03858, Eucgr.H03862, Eucgr.H03875, Eucgr.H03877, Eucgr.H03879,
Eucgr.H03880, Eucgr.H03881, Eucgr.H03883, Eucgr.H03898, Eucgr.H03936, Eucgr.H03942, Eucgr.H03953, Eucgr.H03957, Eucgr.H03958, Eucgr.H03962, Eucgr.H04030, Eucgr.H04037, Eucgr.H04041, Eucgr.H04045, Eucgr.H04049, Eucgr.H04050, Eucgr.H04070, Eucgr.H04076, Eucgr.H04081, Eucgr.H04082, Eucgr.H04083, Eucgr.H04086, Eucgr.H04088, Eucgr.H04089, Eucgr.H04107,
Eucgr.H04108, Eucgr.H04109, Eucgr.H04110, Eucgr.H04131, Eucgr.H04149, Eucgr.H04160, Eucgr.H04186, Eucgr.H04212, Eucgr.H04216, Eucgr.H04217, Eucgr.H04227, Eucgr.H04243, Eucgr.H04253, Eucgr.H04377, Eucgr.H04380, Eucgr.H04386, Eucgr.H04421, Eucgr.H04428, Eucgr.H04432, Eucgr.H04442, Eucgr.H04469, Eucgr.H04472, Eucgr.H04473, Eucgr.H04490, Eucgr.H04505,
Eucgr.H04509, Eucgr.H04513, Eucgr.H04516, Eucgr.H04522, Eucgr.H04568, Eucgr.H04584, Eucgr.H04586, Eucgr.H04593, Eucgr.H04599, Eucgr.H04600, Eucgr.H04616, Eucgr.H04620, Eucgr.H04621, Eucgr.H04636, Eucgr.H04647, Eucgr.H04653, Eucgr.H04654, Eucgr.H04660, Eucgr.H04661, Eucgr.H04666, Eucgr.H04698, Eucgr.H04712, Eucgr.H04719, Eucgr.H04722, Eucgr.H04723,
Eucgr.H04724, Eucgr.H04725, Eucgr.H04728, Eucgr.H04733, Eucgr.H04744, Eucgr.H04746, Eucgr.H04748, Eucgr.H04766, Eucgr.H04779, Eucgr.H04780, Eucgr.H04781, Eucgr.H04806, Eucgr.H04812, Eucgr.H04829, Eucgr.H04840, Eucgr.H04867, Eucgr.H04873, Eucgr.H04888, Eucgr.H04894, Eucgr.H04905, Eucgr.H05004, Eucgr.H05008, Eucgr.H05015, Eucgr.H05031, Eucgr.H05037,
Eucgr.H05056, Eucgr.H05060, Eucgr.H05069, Eucgr.H05079, Eucgr.H05101, Eucgr.H05110, Eucgr.H05146, Eucgr.I00009, Eucgr.I00024, Eucgr.I00033, Eucgr.I00037, Eucgr.I00051, Eucgr.I00055, Eucgr.I00057, Eucgr.I00068, Eucgr.I00088, Eucgr.I00093, Eucgr.I00101, Eucgr.I00122, Eucgr.I00130, Eucgr.I00150, Eucgr.I00160, Eucgr.I00199, Eucgr.I00201, Eucgr.I00202,
Eucgr.I00206, Eucgr.I00209, Eucgr.I00214, Eucgr.I00217, Eucgr.I00225, Eucgr.I00235, Eucgr.I00262, Eucgr.I00271, Eucgr.I00274, Eucgr.I00275, Eucgr.I00302, Eucgr.I00303, Eucgr.I00312, Eucgr.I00322, Eucgr.I00325, Eucgr.I00327, Eucgr.I00345, Eucgr.I00355, Eucgr.I00357, Eucgr.I00360, Eucgr.I00361, Eucgr.I00373, Eucgr.I00375, Eucgr.I00379, Eucgr.I00385,
Eucgr.I00386, Eucgr.I00394, Eucgr.I00415, Eucgr.I00441, Eucgr.I00444, Eucgr.I00451, Eucgr.I00452, Eucgr.I00476, Eucgr.I00512, Eucgr.I00521, Eucgr.I00523, Eucgr.I00526, Eucgr.I00536, Eucgr.I00544, Eucgr.I00558, Eucgr.I00588, Eucgr.I00604, Eucgr.I00610, Eucgr.I00677, Eucgr.I00721, Eucgr.I00761, Eucgr.I00787, Eucgr.I00807, Eucgr.I00891, Eucgr.I00921,
Eucgr.I00924, Eucgr.I00929, Eucgr.I00930, Eucgr.I00932, Eucgr.I00937, Eucgr.I00974, Eucgr.I00975, Eucgr.I00977, Eucgr.I01015, Eucgr.I01020, Eucgr.I01022, Eucgr.I01048, Eucgr.I01053, Eucgr.I01080, Eucgr.I01084, Eucgr.I01102, Eucgr.I01116, Eucgr.I01129, Eucgr.I01130, Eucgr.I01144, Eucgr.I01146, Eucgr.I01159, Eucgr.I01160, Eucgr.I01162, Eucgr.I01169,
Eucgr.I01178, Eucgr.I01181, Eucgr.I01182, Eucgr.I01219, Eucgr.I01233, Eucgr.I01250, Eucgr.I01262, Eucgr.I01277, Eucgr.I01279, Eucgr.I01282, Eucgr.I01289, Eucgr.I01378, Eucgr.I01380, Eucgr.I01381, Eucgr.I01383, Eucgr.I01390, Eucgr.I01395, Eucgr.I01402, Eucgr.I01461, Eucgr.I01462, Eucgr.I01468, Eucgr.I01475, Eucgr.I01543, Eucgr.I01544, Eucgr.I01545,
Eucgr.I01547, Eucgr.I01562, Eucgr.I01574, Eucgr.I01593, Eucgr.I01596, Eucgr.I01604, Eucgr.I01613, Eucgr.I01616, Eucgr.I01624, Eucgr.I01633, Eucgr.I01653, Eucgr.I01670, Eucgr.I01697, Eucgr.I01699, Eucgr.I01706, Eucgr.I01708, Eucgr.I01725, Eucgr.I01726, Eucgr.I01730, Eucgr.I01731, Eucgr.I01741, Eucgr.I01751, Eucgr.I01765, Eucgr.I01766, Eucgr.I01776,
Eucgr.I01789, Eucgr.I01792, Eucgr.I01794, Eucgr.I01812, Eucgr.I01828, Eucgr.I01831, Eucgr.I01832, Eucgr.I01883, Eucgr.I01891, Eucgr.I01920, Eucgr.I01928, Eucgr.I01931, Eucgr.I01939, Eucgr.I01955, Eucgr.I01959, Eucgr.I01994, Eucgr.I01995, Eucgr.I01996, Eucgr.I02004, Eucgr.I02025, Eucgr.I02080, Eucgr.I02081, Eucgr.I02082, Eucgr.I02089, Eucgr.I02096,
Eucgr.I02097, Eucgr.I02115, Eucgr.I02131, Eucgr.I02165, Eucgr.I02168, Eucgr.I02169, Eucgr.I02173, Eucgr.I02174, Eucgr.I02206, Eucgr.I02210, Eucgr.I02211, Eucgr.I02222, Eucgr.I02226, Eucgr.I02230, Eucgr.I02231, Eucgr.I02243, Eucgr.I02260, Eucgr.I02284, Eucgr.I02295, Eucgr.I02302, Eucgr.I02303, Eucgr.I02313, Eucgr.I02336, Eucgr.I02352, Eucgr.I02360,
Eucgr.I02362, Eucgr.I02367, Eucgr.I02379, Eucgr.I02389, Eucgr.I02396, Eucgr.I02404, Eucgr.I02432, Eucgr.I02439, Eucgr.I02450, Eucgr.I02454, Eucgr.I02457, Eucgr.I02458, Eucgr.I02459, Eucgr.I02468, Eucgr.I02476, Eucgr.I02492, Eucgr.I02493, Eucgr.I02507, Eucgr.I02512, Eucgr.I02583, Eucgr.I02586, Eucgr.I02610, Eucgr.I02622, Eucgr.I02632, Eucgr.I02672,
Eucgr.I02675, Eucgr.I02678, Eucgr.I02701, Eucgr.I02702, Eucgr.I02713, Eucgr.I02714, Eucgr.I02717, Eucgr.I02729, Eucgr.I02730, Eucgr.I02732, Eucgr.I02760, Eucgr.I02764, Eucgr.I02771, Eucgr.I02775, Eucgr.I02789, Eucgr.I02793, Eucgr.I02805, Eucgr.J00005, Eucgr.J00011, Eucgr.J00013, Eucgr.J00094, Eucgr.J00105, Eucgr.J00109, Eucgr.J00122, Eucgr.J00124,
Eucgr.J00125, Eucgr.J00134, Eucgr.J00152, Eucgr.J00158, Eucgr.J00163, Eucgr.J00178, Eucgr.J00180, Eucgr.J00189, Eucgr.J00197, Eucgr.J00206, Eucgr.J00211, Eucgr.J00216, Eucgr.J00222, Eucgr.J00228, Eucgr.J00230, Eucgr.J00240, Eucgr.J00250, Eucgr.J00270, Eucgr.J00271, Eucgr.J00281, Eucgr.J00282, Eucgr.J00297, Eucgr.J00315, Eucgr.J00322, Eucgr.J00346,
Eucgr.J00386, Eucgr.J00411, Eucgr.J00417, Eucgr.J00424, Eucgr.J00429, Eucgr.J00445, Eucgr.J00446, Eucgr.J00447, Eucgr.J00449, Eucgr.J00450, Eucgr.J00454, Eucgr.J00460, Eucgr.J00474, Eucgr.J00499, Eucgr.J00502, Eucgr.J00526, Eucgr.J00535, Eucgr.J00539, Eucgr.J00556, Eucgr.J00575, Eucgr.J00578, Eucgr.J00579, Eucgr.J00610, Eucgr.J00637, Eucgr.J00639,
Eucgr.J00651, Eucgr.J00652, Eucgr.J00663, Eucgr.J00670, Eucgr.J00671, Eucgr.J00673, Eucgr.J00689, Eucgr.J00691, Eucgr.J00693, Eucgr.J00715, Eucgr.J00717, Eucgr.J00726, Eucgr.J00728, Eucgr.J00734, Eucgr.J00737, Eucgr.J00742, Eucgr.J00747, Eucgr.J00748, Eucgr.J00767, Eucgr.J00769, Eucgr.J00777, Eucgr.J00780, Eucgr.J00782, Eucgr.J00794, Eucgr.J00809,
Eucgr.J00814, Eucgr.J00858, Eucgr.J00859, Eucgr.J00877, Eucgr.J00881, Eucgr.J00883, Eucgr.J00889, Eucgr.J00902, Eucgr.J00903, Eucgr.J00904, Eucgr.J00905, Eucgr.J00908, Eucgr.J00924, Eucgr.J00932, Eucgr.J00934, Eucgr.J00935, Eucgr.J00944, Eucgr.J00945, Eucgr.J00958, Eucgr.J00960, Eucgr.J00964, Eucgr.J00973, Eucgr.J00986, Eucgr.J00989, Eucgr.J00993,
Eucgr.J01002, Eucgr.J01003, Eucgr.J01030, Eucgr.J01034, Eucgr.J01054, Eucgr.J01063, Eucgr.J01066, Eucgr.J01076, Eucgr.J01118, Eucgr.J01119, Eucgr.J01121, Eucgr.J01125, Eucgr.J01130, Eucgr.J01148, Eucgr.J01156, Eucgr.J01168, Eucgr.J01170, Eucgr.J01173, Eucgr.J01178, Eucgr.J01181, Eucgr.J01182, Eucgr.J01185, Eucgr.J01186, Eucgr.J01209, Eucgr.J01223,
Eucgr.J01243, Eucgr.J01244, Eucgr.J01252, Eucgr.J01259, Eucgr.J01261, Eucgr.J01273, Eucgr.J01293, Eucgr.J01308, Eucgr.J01320, Eucgr.J01324, Eucgr.J01337, Eucgr.J01361, Eucgr.J01374, Eucgr.J01380, Eucgr.J01410, Eucgr.J01430, Eucgr.J01448, Eucgr.J01460, Eucgr.J01485, Eucgr.J01514, Eucgr.J01547, Eucgr.J01552, Eucgr.J01564, Eucgr.J01568, Eucgr.J01570,
Eucgr.J01575, Eucgr.J01577, Eucgr.J01579, Eucgr.J01610, Eucgr.J01624, Eucgr.J01641, Eucgr.J01643, Eucgr.J01722, Eucgr.J01723, Eucgr.J01726, Eucgr.J01727, Eucgr.J01746, Eucgr.J01747, Eucgr.J01756, Eucgr.J01769, Eucgr.J01775, Eucgr.J01781, Eucgr.J01791, Eucgr.J01792, Eucgr.J01800, Eucgr.J01804, Eucgr.J01828, Eucgr.J01830, Eucgr.J01832, Eucgr.J01846,
Eucgr.J01848, Eucgr.J01849, Eucgr.J01877, Eucgr.J01882, Eucgr.J01905, Eucgr.J01906, Eucgr.J01909, Eucgr.J01911, Eucgr.J01914, Eucgr.J01915, Eucgr.J01916, Eucgr.J01918, Eucgr.J01936, Eucgr.J01938, Eucgr.J01939, Eucgr.J01942, Eucgr.J01943, Eucgr.J01945, Eucgr.J01946, Eucgr.J01953, Eucgr.J01960, Eucgr.J01987, Eucgr.J02036, Eucgr.J02061, Eucgr.J02064,
Eucgr.J02077, Eucgr.J02078, Eucgr.J02081, Eucgr.J02137, Eucgr.J02160, Eucgr.J02163, Eucgr.J02166, Eucgr.J02169, Eucgr.J02173, Eucgr.J02179, Eucgr.J02184, Eucgr.J02193, Eucgr.J02194, Eucgr.J02196, Eucgr.J02223, Eucgr.J02224, Eucgr.J02230, Eucgr.J02239, Eucgr.J02250, Eucgr.J02253, Eucgr.J02276, Eucgr.J02281, Eucgr.J02286, Eucgr.J02293, Eucgr.J02294,
Eucgr.J02316, Eucgr.J02331, Eucgr.J02335, Eucgr.J02382, Eucgr.J02386, Eucgr.J02391, Eucgr.J02392, Eucgr.J02394, Eucgr.J02407, Eucgr.J02415, Eucgr.J02425, Eucgr.J02445, Eucgr.J02448, Eucgr.J02465, Eucgr.J02471, Eucgr.J02473, Eucgr.J02496, Eucgr.J02522, Eucgr.J02524, Eucgr.J02540, Eucgr.J02545, Eucgr.J02563, Eucgr.J02568, Eucgr.J02583, Eucgr.J02589,
Eucgr.J02590, Eucgr.J02598, Eucgr.J02602, Eucgr.J02604, Eucgr.J02606, Eucgr.J02609, Eucgr.J02610, Eucgr.J02634, Eucgr.J02662, Eucgr.J02702, Eucgr.J02757, Eucgr.J02783, Eucgr.J02793, Eucgr.J02808, Eucgr.J02821, Eucgr.J02856, Eucgr.J02888, Eucgr.J02891, Eucgr.J02892, Eucgr.J02895, Eucgr.J02936, Eucgr.J02937, Eucgr.J02950, Eucgr.J02975, Eucgr.J02976,
Eucgr.J03007, Eucgr.J03015, Eucgr.J03028, Eucgr.J03035, Eucgr.J03040, Eucgr.J03048, Eucgr.J03058, Eucgr.J03067, Eucgr.J03076, Eucgr.J03080, Eucgr.J03082, Eucgr.J03097, Eucgr.J03100, Eucgr.J03118, Eucgr.J03141, Eucgr.J03170, Eucgr.J03171, Eucgr.J03179, Eucgr.J03180, Eucgr.K00016, Eucgr.K00046, Eucgr.K00054, Eucgr.K00065, Eucgr.K00067, Eucgr.K00083,
Eucgr.K00117, Eucgr.K00166, Eucgr.K00168, Eucgr.K00169, Eucgr.K00176, Eucgr.K00180, Eucgr.K00223, Eucgr.K00230, Eucgr.K00235, Eucgr.K00248, Eucgr.K00255, Eucgr.K00269, Eucgr.K00292, Eucgr.K00301, Eucgr.K00315, Eucgr.K00319, Eucgr.K00320, Eucgr.K00340, Eucgr.K00371, Eucgr.K00382, Eucgr.K00390, Eucgr.K00402, Eucgr.K00412, Eucgr.K00429, Eucgr.K00453,
Eucgr.K00455, Eucgr.K00457, Eucgr.K00480, Eucgr.K00540, Eucgr.K00546, Eucgr.K00550, Eucgr.K00558, Eucgr.K00574, Eucgr.K00579, Eucgr.K00590, Eucgr.K00594, Eucgr.K00595, Eucgr.K00670, Eucgr.K00713, Eucgr.K00734, Eucgr.K00737, Eucgr.K00757, Eucgr.K00758, Eucgr.K00791, Eucgr.K00811, Eucgr.K00818, Eucgr.K00822, Eucgr.K00824, Eucgr.K00844, Eucgr.K00860,
Eucgr.K00865, Eucgr.K00875, Eucgr.K00877, Eucgr.K00879, Eucgr.K00882, Eucgr.K00895, Eucgr.K00906, Eucgr.K00932, Eucgr.K00933, Eucgr.K00934, Eucgr.K00945, Eucgr.K00959, Eucgr.K01027, Eucgr.K01028, Eucgr.K01029, Eucgr.K01044, Eucgr.K01049, Eucgr.K01050, Eucgr.K01051, Eucgr.K01058, Eucgr.K01060, Eucgr.K01078, Eucgr.K01086, Eucgr.K01105, Eucgr.K01130,
Eucgr.K01150, Eucgr.K01164, Eucgr.K01172, Eucgr.K01212, Eucgr.K01214, Eucgr.K01225, Eucgr.K01243, Eucgr.K01257, Eucgr.K01259, Eucgr.K01262, Eucgr.K01267, Eucgr.K01285, Eucgr.K01299, Eucgr.K01300, Eucgr.K01320, Eucgr.K01329, Eucgr.K01351, Eucgr.K01353, Eucgr.K01354, Eucgr.K01358, Eucgr.K01361, Eucgr.K01363, Eucgr.K01388, Eucgr.K01395, Eucgr.K01403,
Eucgr.K01417, Eucgr.K01473, Eucgr.K01488, Eucgr.K01492, Eucgr.K01497, Eucgr.K01503, Eucgr.K01535, Eucgr.K01546, Eucgr.K01561, Eucgr.K01562, Eucgr.K01572, Eucgr.K01581, Eucgr.K01624, Eucgr.K01625, Eucgr.K01629, Eucgr.K01651, Eucgr.K01670, Eucgr.K01689, Eucgr.K01705, Eucgr.K01722, Eucgr.K01736, Eucgr.K01742, Eucgr.K01761, Eucgr.K01766, Eucgr.K01783,
Eucgr.K01801, Eucgr.K01830, Eucgr.K01834, Eucgr.K01836, Eucgr.K01838, Eucgr.K01848, Eucgr.K01849, Eucgr.K01860, Eucgr.K01876, Eucgr.K01903, Eucgr.K01904, Eucgr.K01914, Eucgr.K01922, Eucgr.K01923, Eucgr.K01946, Eucgr.K01952, Eucgr.K01954, Eucgr.K01960, Eucgr.K01964, Eucgr.K01975, Eucgr.K01980, Eucgr.K01988, Eucgr.K02006, Eucgr.K02010, Eucgr.K02028,
Eucgr.K02030, Eucgr.K02056, Eucgr.K02090, Eucgr.K02149, Eucgr.K02163, Eucgr.K02196, Eucgr.K02220, Eucgr.K02223, Eucgr.K02237, Eucgr.K02240, Eucgr.K02273, Eucgr.K02287, Eucgr.K02300, Eucgr.K02311, Eucgr.K02312, Eucgr.K02315, Eucgr.K02329, Eucgr.K02332, Eucgr.K02344, Eucgr.K02418, Eucgr.K02419, Eucgr.K02422, Eucgr.K02438, Eucgr.K02463, Eucgr.K02481,
Eucgr.K02508, Eucgr.K02538, Eucgr.K02544, Eucgr.K02550, Eucgr.K02596, Eucgr.K02598, Eucgr.K02618, Eucgr.K02661, Eucgr.K02669, Eucgr.K02679, Eucgr.K02689, Eucgr.K02692, Eucgr.K02697, Eucgr.K02698, Eucgr.K02700, Eucgr.K02707, Eucgr.K02720, Eucgr.K02724, Eucgr.K02727, Eucgr.K02730, Eucgr.K02733, Eucgr.K02734, Eucgr.K02743, Eucgr.K02764, Eucgr.K02766,
Eucgr.K02783, Eucgr.K02788, Eucgr.K02802, Eucgr.K02829, Eucgr.K02848, Eucgr.K02857, Eucgr.K02864, Eucgr.K02868, Eucgr.K02888, Eucgr.K02889, Eucgr.K02904, Eucgr.K02914, Eucgr.K02925, Eucgr.K02926, Eucgr.K02941, Eucgr.K02946, Eucgr.K02947, Eucgr.K02952, Eucgr.K02953, Eucgr.K02983, Eucgr.K02984, Eucgr.K02986, Eucgr.K02987, Eucgr.K02997, Eucgr.K03002,
Eucgr.K03012, Eucgr.K03015, Eucgr.K03017, Eucgr.K03042, Eucgr.K03051, Eucgr.K03096, Eucgr.K03104, Eucgr.K03110, Eucgr.K03113, Eucgr.K03114, Eucgr.K03135, Eucgr.K03142, Eucgr.K03151, Eucgr.K03152, Eucgr.K03171, Eucgr.K03178, Eucgr.K03182, Eucgr.K03188, Eucgr.K03195, Eucgr.K03197, Eucgr.K03201, Eucgr.K03202, Eucgr.K03203, Eucgr.K03205, Eucgr.K03207,
Eucgr.K03247, Eucgr.K03249, Eucgr.K03263, Eucgr.K03266, Eucgr.K03284, Eucgr.K03298, Eucgr.K03317, Eucgr.K03320, Eucgr.K03325, Eucgr.K03332, Eucgr.K03366, Eucgr.K03371, Eucgr.K03375, Eucgr.K03376, Eucgr.K03411, Eucgr.K03412, Eucgr.K03414, Eucgr.K03422, Eucgr.K03435, Eucgr.K03444, Eucgr.K03454, Eucgr.K03458, Eucgr.K03464, Eucgr.K03496, Eucgr.K03502,
Eucgr.K03520, Eucgr.K03526, Eucgr.K03543, Eucgr.K03557, Eucgr.K03572, Eucgr.K03590, Eucgr.K03598, Eucgr.K03610, Eucgr.L00001, Eucgr.L00009, Eucgr.L00037, Eucgr.L00038, Eucgr.L00040, Eucgr.L00043, Eucgr.L00048, Eucgr.L00051, Eucgr.L00064, Eucgr.L00069, Eucgr.L00152, Eucgr.L00195, Eucgr.L00211, Eucgr.L00218, Eucgr.L00261, Eucgr.L00263, Eucgr.L00270,
Eucgr.L00286, Eucgr.L00304, Eucgr.L00305, Eucgr.L00310, Eucgr.L00325, Eucgr.L00342, Eucgr.L00383, Eucgr.L00398, Eucgr.L00411, Eucgr.L00476, Eucgr.L00481, Eucgr.L00524, Eucgr.L00541, Eucgr.L00542, Eucgr.L00560, Eucgr.L00566, Eucgr.L00588, Eucgr.L00627, Eucgr.L00643, Eucgr.L00645, Eucgr.L00661, Eucgr.L00681, Eucgr.L00721, Eucgr.L00736, Eucgr.L00776,
Eucgr.L00817, Eucgr.L00820, Eucgr.L00875, Eucgr.L00901, Eucgr.L00923, Eucgr.L00935, Eucgr.L00987, Eucgr.L01019, Eucgr.L01053, Eucgr.L01068, Eucgr.L01088, Eucgr.L01089, Eucgr.L01103, Eucgr.L01104, Eucgr.L01169, Eucgr.L01177, Eucgr.L01183, Eucgr.L01207, Eucgr.L01253, Eucgr.L01254, Eucgr.L01256, Eucgr.L01282, Eucgr.L01291, Eucgr.L01292, Eucgr.L01317,
Eucgr.L01320, Eucgr.L01337, Eucgr.L01338, Eucgr.L01356, Eucgr.L01365, Eucgr.L01367, Eucgr.L01420, Eucgr.L01441, Eucgr.L01446, Eucgr.L01449, Eucgr.L01473, Eucgr.L01474, Eucgr.L01513, Eucgr.L01527, Eucgr.L01540, Eucgr.L01573, Eucgr.L01641, Eucgr.L01648, Eucgr.L01655, Eucgr.L01715, Eucgr.L01729, Eucgr.L01740, Eucgr.L01751, Eucgr.L01763, Eucgr.L01795,
Eucgr.L01821, Eucgr.L01830, Eucgr.L01842, Eucgr.L01844, Eucgr.L01879, Eucgr.L01906, Eucgr.L01927, Eucgr.L01934, Eucgr.L01947, Eucgr.L01987, Eucgr.L01990, Eucgr.L02047, Eucgr.L02072, Eucgr.L02099, Eucgr.L02104, Eucgr.L02111, Eucgr.L02138, Eucgr.L02147, Eucgr.L02153, Eucgr.L02168, Eucgr.L02186, Eucgr.L02203, Eucgr.L02245, Eucgr.L02297, Eucgr.L02314,
Eucgr.L02322, Eucgr.L02337, Eucgr.L02369, Eucgr.L02379, Eucgr.L02392, Eucgr.L02395, Eucgr.L02437, Eucgr.L02439, Eucgr.L02441, Eucgr.L02451, Eucgr.L02509, Eucgr.L02510, Eucgr.L02518, Eucgr.L02520, Eucgr.L02525, Eucgr.L02565, Eucgr.L02591, Eucgr.L02613, Eucgr.L02666, Eucgr.L02678, Eucgr.L02689, Eucgr.L02704, Eucgr.L02714, Eucgr.L02725, Eucgr.L02742,
Eucgr.L02813, Eucgr.L02823, Eucgr.L02857, Eucgr.L02883, Eucgr.L02949, Eucgr.L02977, Eucgr.L02986, Eucgr.L02994, Eucgr.L02995, Eucgr.L02999, Eucgr.L03012, Eucgr.L03031, Eucgr.L03043, Eucgr.L03057, Eucgr.L03082, Eucgr.L03117, Eucgr.L03182, Eucgr.L03186, Eucgr.L03206, Eucgr.L03214, Eucgr.L03240, Eucgr.L03259, Eucgr.L03261, Eucgr.L03266, Eucgr.L03270,
Eucgr.L03273, Eucgr.L03286, Eucgr.L03290, Eucgr.L03322, Eucgr.L03336, Eucgr.L03342, Eucgr.L03351, Eucgr.L03369, Eucgr.L03383, Eucgr.L03392, Eucgr.L03401, Eucgr.L03443, Eucgr.L03497, Eucgr.L03509, Eucgr.L03542, Eucgr.L03614, Eucgr.L03660, Eucgr.L03664, Eucgr.L03691, Eucgr.L03694, Eucgr.L03714, Eucgr.L03769
